Organism: Myroides profundi D25, genome GCF_000833025.1 (Bacteroidota); 5 of 8 orthologous groups of one pathway present.

- PlsC, 1-acyl-sn-glycerol-3-phosphate acyltransferase (COG0204; EC 2.3.1.51): MPR_RS00300 (WP_082027810.1, 253 aa), MPR_RS01370 (WP_006262621.1, 378 aa), MPR_RS13670 (WP_041893447.1, 275 aa), MPR_RS16605 (WP_039328624.1, 187 aa), MPR_RS17450 (WP_041894832.1, 243 aa)
- Cls, Phosphatidylserine/phosphatidylglycerophosphate/cardiolipin synthase (COG1502; EC 2.7.8.8): MPR_RS06705 (WP_041890585.1, 482 aa), MPR_RS14370 (WP_041893690.1, 491 aa)
- Psd, Phosphatidylserine decarboxylase (COG0688; EC 4.1.1.65): MPR_RS06325 (WP_041895226.1, 220 aa), MPR_RS13945 (WP_006258761.1, 217 aa)
- PgsA, Phosphatidylglycerophosphate synthase (COG0558; EC 2.7.8.5): MPR_RS11750 (WP_041892826.1, 201 aa)
- PgpB, Membrane-associated phospholipid phosphatase (COG0671; EC 3.1.3.27): MPR_RS16500 (WP_041894480.1, 187 aa)
Not found in this genome: PlsB (COG2937), CdsA (COG0575), PgpA (COG1267)

Pathway or system: Phospholipid biosynthesis.
